Mannose type O-glycan biosynthesis - Streptomyces globosus
KEGG pathway sgz00515
Organism: Streptomyces globosus (Prokaryotes > Bacteria > Actinomycetota > Streptomyces)
Projected from a reference pathway through KEGG orthologs, so not all of it need apply to this organism.
Class: Metabolism > Glycan biosynthesis and metabolism

Biosynthesis of mammalian O-mannosyl glycans is initiated by the transfer of mannose from mannose-P-Dol to serine or threonine residue, followed by extensions with N-acetylglucosamine (GlcNAc) and galactose (Gal) to generate core M1, M2 and M3 glycans. Core M1 and M2 glycans can then be further attached by fucose residues, sialic acid terminals and sulfatded glucuroinc acid terminals. Core M3 glycan is involved in the synthesis of alpha-dystroglycan, a heavily glycosylated protein found in muscle and brain tissues. Core M3 glycan contains a tandem repeat of ribitol 5-phosphate (Rbo5P) and -alpha3-GlcA-beta3-Xyl- repeating structures. Defects of genes encoding core glycans and modified core M3 glycans are associated with various congenital diseases, such as muscular dystrophies caused by reduced O-mannosylation of alpha-dystroglycan in skeletal muscles.

## Reactions
  Dolichyl phosphate D-mannose + [Protein]-L-serine => (Man)1 (Ser/Thr)1. Dolichyl phosphate D-mannose + [Protein]-L-serine <=> Dolichyl phosphate + G13027 (R07620, EC 2.4.1.109). Catalysed by dolichyl-phosphate-mannose-protein mannosyltransferase: C0216_27560.
